Regulon: gene22888-v1.0-hybrid targets
Species: Fragaria vesca
Database: PlantRegMap
Method: promoter scan with the factor's binding motif, no further support

Genes with the motif in their promoter (154):
gene00155-v1.0-hybrid, gene00618-v1.0-hybrid, gene00706-v1.0-hybrid, gene00746-v1.0-hybrid, gene00871-v1.0-hybrid, gene01260-v1.0-hybrid, gene01504-v1.0-hybrid, gene01513-v1.0-hybrid, gene01514-v1.0-hybrid, gene01549-v1.0-hybrid, gene01778-v1.0-hybrid, gene02123-v1.0-hybrid, gene02218-v1.0-hybrid, gene02376-v1.0-hybrid, gene02424-v1.0-hybrid, gene02609-v1.0-hybrid, gene03441-v1.0-hybrid, gene03532-v1.0-hybrid, gene04256-v1.0-hybrid, gene04865-v1.0-hybrid, gene04898-v1.0-hybrid, gene05204-v1.0-hybrid, gene05383-v1.0-hybrid, gene05423-v1.0-hybrid, gene05778-v1.0-hybrid,
gene06023-v1.0-hybrid, gene06303-v1.0-hybrid, gene06335-v1.0-hybrid, gene06437-v1.0-hybrid, gene06609-v1.0-hybrid, gene06736-v1.0-hybrid, gene06919-v1.0-hybrid, gene07666-v1.0-hybrid, gene08479-v1.0-hybrid, gene09031-v1.0-hybrid, gene09055-v1.0-hybrid, gene09825-v1.0-hybrid, gene09854-v1.0-hybrid, gene09883-v1.0-hybrid, gene09939-v1.0-hybrid, gene10300-v1.0-hybrid, gene10552-v1.0-hybrid, gene10843-v1.0-hybrid, gene10846-v1.0-hybrid, gene11055-v1.0-hybrid, gene11194-v1.0-hybrid, gene11201-v1.0-hybrid, gene11727-v1.0-hybrid, gene11816-v1.0-hybrid, gene12002-v1.0-hybrid,
gene12502-v1.0-hybrid, gene12879-v1.0-hybrid, gene13185-v1.0-hybrid, gene13329-v1.0-hybrid, gene13347-v1.0-hybrid, gene13549-v1.0-hybrid, gene13645-v1.0-hybrid, gene13763-v1.0-hybrid, gene14000-v1.0-hybrid, gene14156-v1.0-hybrid, gene14454-v1.0-hybrid, gene14485-v1.0-hybrid, gene14602-v1.0-hybrid, gene14624-v1.0-hybrid, gene14980-v1.0-hybrid, gene15543-v1.0-hybrid, gene15783-v1.0-hybrid, gene16099-v1.0-hybrid, gene16111-v1.0-hybrid, gene16231-v1.0-hybrid, gene16607-v1.0-hybrid, gene16996-v1.0-hybrid, gene17260-v1.0-hybrid, gene17331-v1.0-hybrid, gene17810-v1.0-hybrid,
gene18735-v1.0-hybrid, gene18755-v1.0-hybrid, gene19432-v1.0-hybrid, gene19630-v1.0-hybrid, gene20055-v1.0-hybrid, gene20156-v1.0-hybrid, gene20173-v1.0-hybrid, gene20457-v1.0-hybrid, gene20458-v1.0-hybrid, gene21337-v1.0-hybrid, gene21414-v1.0-hybrid, gene21970-v1.0-hybrid, gene22073-v1.0-hybrid, gene22254-v1.0-hybrid, gene22259-v1.0-hybrid, gene22260-v1.0-hybrid, gene22294-v1.0-hybrid, gene22809-v1.0-hybrid, gene22977-v1.0-hybrid, gene23009-v1.0-hybrid, gene23698-v1.0-hybrid, gene23870-v1.0-hybrid, gene23880-v1.0-hybrid, gene23909-v1.0-hybrid, gene23910-v1.0-hybrid,
gene23918-v1.0-hybrid, gene24045-v1.0-hybrid, gene24056-v1.0-hybrid, gene24261-v1.0-hybrid, gene24262-v1.0-hybrid, gene24681-v1.0-hybrid, gene25550-v1.0-hybrid, gene25648-v1.0-hybrid, gene26021-v1.0-hybrid, gene26250-v1.0-hybrid, gene26317-v1.0-hybrid, gene26700-v1.0-hybrid, gene27021-v1.0-hybrid, gene27655-v1.0-hybrid, gene27726-v1.0-hybrid, gene27776-v1.0-hybrid, gene27777-v1.0-hybrid, gene27845-v1.0-hybrid, gene27955-v1.0-hybrid, gene28140-v1.0-hybrid, gene28173-v1.0-hybrid, gene28206-v1.0-hybrid, gene28654-v1.0-hybrid, gene29064-v1.0-hybrid, gene29156-v1.0-hybrid,
gene29354-v1.0-hybrid, gene29376-v1.0-hybrid, gene29518-v1.0-hybrid, gene29519-v1.0-hybrid, gene29679-v1.0-hybrid, gene29762-v1.0-hybrid, gene29860-v1.0-hybrid, gene29861-v1.0-hybrid, gene30016-v1.0-hybrid, gene30146-v1.0-hybrid, gene30339-v1.0-hybrid, gene30482-v1.0-hybrid, gene30483-v1.0-hybrid, gene30898-v1.0-hybrid, gene30937-v1.0-hybrid, gene31334-v1.0-hybrid, gene31642-v1.0-hybrid, gene32354-v1.0-hybrid, gene32654-v1.0-hybrid, gene33920-v1.0-hybrid, gene33965-v1.0-hybrid, gene34091-v1.0-hybrid, gene34262-v1.0-hybrid, gene34541-v1.0-hybrid, gene34608-v1.0-hybrid,
gene34700-v1.0-hybrid, gene34877-v1.0-hybrid, gene35057-v1.0-hybrid, gene35077-v1.0-hybrid
